DNA replication in Rosa chinensis

Class: Genetic information processing. Proteins placed by automatic annotation (unreviewed entries).

Member: ribonucleoside-diphosphate reductase (EC 1.17.4.1). Genes: RchiOBHm_Chr2g0120091 (A0A2P6RS61)
  a 2'-deoxyribonucleoside 5'-diphosphate + [thioredoxin]-disulfide + H2O = a ribonucleoside 5'-diphosphate + [thioredoxin]-dithiol [RHEA:23252]
